One subsystem of AGORA2 Pseudomonas putida PC2, a genome-scale metabolic model of Pseudomonas putida PC2, version 2.01: 19 reactions and 11 genes.
Reactions are grouped by the subsystem they have in other AGORA2 strains.

1. Delta1-piperideine-2-carboxylate reductase, EC 1.5.1.21
   L-pipecolic acid + Nicotinamide adenine dinucleotide <-> 1-piperideine-2-carboxylate + proton + Nicotinamide adenine dinucleotide - reduced  (cytoplasm)
   Genes: Pseudomonas_putida_PC2__.RAST.CDS.3174
   MetaNetX MNXR68120

2. Delta1-piperideine-2-carboxylate reductase, EC 1.5.1.21
   L-pipecolic acid + Nicotinamide adenine dinucleotide phosphate <-> 1-piperideine-2-carboxylate + proton + Nicotinamide adenine dinucleotide phosphate - reduced  (cytoplasm)
   Genes: Pseudomonas_putida_PC2__.RAST.CDS.3174
   MetaNetX MNXR68119

3. dihydrodipicolinate synthase, EC 4.3.3.7
   L-Aspartate 4-semialdehyde + Pyruvate -> 2,3-Dihydrodipicolinate + 2 Water + proton  (cytoplasm)
   MetaNetX MNXR1557

4. dihydrodipicolinate reductase (NADPH), EC 1.3.1.26
   2,3-Dihydrodipicolinate + proton + Nicotinamide adenine dinucleotide phosphate - reduced -> Nicotinamide adenine dinucleotide phosphate + 2,3,4,5-Tetrahydrodipicolinate  (cytoplasm)
   MetaNetX MNXR1556

5. 2,3,4,5-Tetrahydrodipicolinate conversion to L-2-Amino-6-oxopimelate (spontaneous)
   Water + proton + 2,3,4,5-Tetrahydrodipicolinate -> L-2-Amino-6-oxopimelate  (cytoplasm)

6. L-2-Amino-6-oxopimelate conversion to 2,3,4,5-Tetrahydrodipicolinate (spontaneous)
   L-2-Amino-6-oxopimelate -> Water + proton + 2,3,4,5-Tetrahydrodipicolinate  (cytoplasm)
   MetaNetX MNXR15641

7. tetrahydrodipicolinate succinylase, EC 2.3.1.117
   Water + Succinyl-CoA + 2,3,4,5-Tetrahydrodipicolinate -> Coenzyme A + N-Succinyl-2-L-amino-6-oxoheptanedioate  (cytoplasm)
   Genes: Pseudomonas_putida_PC2__.RAST.CDS.4497
   MetaNetX MNXR5036

8. L-pipecolate oxidase (1.5.3.7)
   L-pipecolic acid + O2 -> Hydrogen peroxide + proton + 1-piperideine-6-carboxylate  (cytoplasm)
   Genes: Pseudomonas_putida_PC2__.RAST.CDS.596
   MetaNetX MNXR3261

9. succinyl-diaminopimelate desuccinylase, EC 3.5.1.18
   Water + N-Succinyl-LL-2,6-diaminoheptanedioate -> LL-2,6-Diaminoheptanedioate + Succinate  (cytoplasm)
   Genes: Pseudomonas_putida_PC2__.RAST.CDS.4503
   MetaNetX MNXR4792

10. diaminopimelate epimerase, EC 5.1.1.7
   LL-2,6-Diaminoheptanedioate <-> meso-2,6-Diaminoheptanedioate  (cytoplasm)
   Genes: Pseudomonas_putida_PC2__.RAST.CDS.637
   MetaNetX MNXR1432

11. diaminopimelate decarboxylase, EC 4.1.1.20
   meso-2,6-Diaminoheptanedioate + proton -> Carbon dioxide + L-lysine  (cytoplasm)
   Genes: Pseudomonas_putida_PC2__.RAST.CDS.638
   MetaNetX MNXR1430

12. L-Lysine:oxygen 2-oxidoreductase (decarboxylating)
   L-lysine + O2 -> 5-Aminopentanamide + Carbon dioxide + Water  (cytoplasm)
   Genes: Pseudomonas_putida_PC2__.RAST.CDS.846
   MetaNetX MNXR3347

13. 5-Aminopentanamide amidohydrolase, EC 3.5.1.30
   5-Aminopentanamide + Water -> 5-Aminopentanoate + Ammonium  (cytoplasm)
   Genes: Pseudomonas_putida_PC2__.RAST.CDS.845 or Pseudomonas_putida_PC2__.RAST.CDS.1860
   MetaNetX MNXR93751

14. 5-aminopentanoate:2-oxoglutarate aminotransferase, EC 2.6.1.48
   5-Aminopentanoate + 2-Oxoglutarate <-> L-glutamate + 5-Oxopentanoate  (cytoplasm)
   MetaNetX MNXR30727

15. glutarate-semialdehyde:NAD+ oxidoreductase, EC 1.2.1.20
   Water + Nicotinamide adenine dinucleotide + 5-Oxopentanoate <-> Glutarate + 2 proton + Nicotinamide adenine dinucleotide - reduced  (cytoplasm)
   Genes: Pseudomonas_putida_PC2__.RAST.CDS.682
   MetaNetX MNXR4009

16. glutaryl-CoA synthetase, EC 6.2.1.6
   ATP + Coenzyme A + Glutarate -> ADP + glutaryl-CoA(5-) + hydrogenphosphate  (cytoplasm)

17. lysine decarboxylase, EC 4.1.1.18
   proton + L-lysine -> 1,5-Diaminopentane + Carbon dioxide  (cytoplasm)
   Genes: Pseudomonas_putida_PC2__.RAST.CDS.3882
   MetaNetX MNXR3346

18. Cadaverine aminotranferase
   1,5-Diaminopentane + 2-Oxoglutarate -> L-glutamate + Water + proton + Piperideine  (cytoplasm)

19. Piperideine dehydrogenase, EC 1.5.1
   2 Water + Nicotinamide adenine dinucleotide + Piperideine -> 5-Aminopentanoate + proton + Nicotinamide adenine dinucleotide - reduced  (cytoplasm)

Subsystem: Lysine metabolism